EMBL GEMs Parachlamydia acanthamoebae UV 7: Glycine, serine, alanine, and threonine metabolism
Organism: Parachlamydia acanthamoebae UV 7
3 reactions and 2 genes.
The model file names no subsystems; reactions are grouped by the subsystem or pathway that their identifiers have in BiGG, VMH, KEGG or MetaCyc, so a group may be only a fragment of its pathway.

reaction | equation | compartment | EC | gene rule | PMID
GLYATi: Glycine C acetyltransferase  irreversible | L-2-Amino-3-oxobutanoate + Coenzyme A => Acetyl-CoA + Glycine | cytosol | 2.3.1.37 | WP_006341784.1 | -
THRA2i: L-allo-Threonine Aldolase | L-Allo-threonine => Acetaldehyde + Glycine | cytosol | 4.1.2.5 | WP_013924456.1 | -
THRAi: Threonine aldolase | L-Threonine => Acetaldehyde + Glycine | cytosol | 4.1.2.5 | WP_013924456.1 | -